Organism: Gordonibacter pamelaeae. Proteins placed by automatic annotation (unreviewed entries).

Sub-pathway: AMP from IMP
Step 1 of 2: adenylosuccinate synthase (EC 6.3.4.4). Genes: purA (C1877_00130, A0A369M650)
  IMP + L-aspartate + GTP = N(6)-(1,2-dicarboxyethyl)-AMP + GDP + phosphate + 2 H(+) [RHEA:15753]
Step 2 of 2: adenylosuccinate lyase (EC 4.3.2.2). Genes: C1877_00655 (A0A369M5H4)
  N(6)-(1,2-dicarboxyethyl)-AMP = fumarate + AMP [RHEA:16853]
  (2S)-2-[5-amino-1-(5-phospho-beta-D-ribosyl)imidazole-4-carboxamido]succinate = 5-amino-1-(5-phospho-beta-D-ribosyl)imidazole-4-carboxamide + fumarate [RHEA:23920]

Pathway: AMP biosynthesis via de novo pathway (purine metabolism) in Gordonibacter pamelaeae.
